Homologous recombination - Nitrospira japonica
KEGG pathway nja03440
Organism: Nitrospira japonica (Prokaryotes > Bacteria > Nitrospirota > Nitrospira)
Genes are placed on KEGG's reference pathway by orthology. The organism may not use every step.
Class: Genetic Information Processing > Replication and repair

## Genes
recJ (NSJP_0095): Single-stranded-DNA-specific exonuclease RecJ [K07462; EC 3.1.-.-]
ssb (NSJP_1763): Single-stranded DNA-binding protein [K03111]
recO (NSJP_4079): DNA repair protein RecO [K03584]
recR (NSJP_1345): gap repair protein [K06187]
recA (NSJP_2956): DNA strand exchange and recombination protein with protease and nuclease activity [K03553]
polA (NSJP_0792): DNA polymerase I [K02335; EC 2.7.7.7]
ruvA (NSJP_1469): Holliday junction ATP-dependent DNA helicase RuvA [K03550]
ruvB (NSJP_1471): holliday junction helicase, subunit B [K03551; EC 5.6.2.4]
recG (NSJP_2469): ATP-dependent DNA helicase RecG [K03655; EC 5.6.2.4]
dnaE (NSJP_3479): DNA polymerase III alpha subunit [K02337; EC 2.7.7.7]
dnaN (NSJP_1004): DNA polymerase III subunit beta [K02338; EC 2.7.7.7]
dnaX (NSJP_1343): DNA polymerase III, gamma and tau subunits [K02343; EC 2.7.7.7]
holA (NSJP_0867): putative DNA polymerase III, delta subunit [K02340; EC 2.7.7.7]
holB (NSJP_4094): DNA polymerase III, delta' subunit [K02341; EC 2.7.7.7]
NSJP_1312: putative Primosomal protein N [K04066; EC 5.6.2.4]
